Mycolic acid biosynthesis in Actinophytocola xanthii

Class: Lipid metabolism. Proteins placed by automatic annotation (unreviewed entries).

Member: enoyl-[acyl-carrier-protein] reductase (NADH) (EC 1.3.1.9). Genes: BU204_23875 (A0A1Q8CL73)
  a 2,3-saturated acyl-[ACP] + NAD(+) = a (2E)-enoyl-[ACP] + NADH + H(+) [RHEA:10240]
